Fatty acid beta-oxidation in Siniperca chuatsi

Class: Lipid metabolism. Proteins placed by automatic annotation (unreviewed entries).

Member: carnitine O-palmitoyltransferase (EC 2.3.1.21). Genes: Cpt1 (A0A165R1H5), A0A7L8Y653
  (R)-carnitine + hexadecanoyl-CoA = O-hexadecanoyl-(R)-carnitine + CoA [RHEA:12661]
